Taurine and hypotaurine metabolism in unclassified Ruminococcaceae (metagenomic species pangenome msp_0291)
Subsystem of Gut microbiome atlas model msp_0291, a genome-scale metabolic model of unclassified Ruminococcaceae (metagenomic species pangenome msp_0291). It holds 3 reactions.
The model file names no subsystems; reactions are grouped by the subsystem or pathway that their identifiers have in BiGG, VMH, KEGG or MetaCyc, so a group may be only a fragment of its pathway.

1. Acetyl-CoA:orthophosphate acetyltransferase, EC 2.3.1.8
   Phosphate + Acetyl-CoA + H+ <=> CoA + Acetylphosphate  (cytosol)

2. ATP:acetate phosphotransferase, EC 2.7.2.1, 2.7.2.15
   ADP + Acetylphosphate => ATP + Acetate + H+  (cytosol)

3. rxn01758
   H2O + NAD + 3-Sulfinoalanine => NADH + H+ + L-Cysteate  (cytosol)